Pathway: Selenocompound metabolism - Colossoma macropomum (tambaqui)
KEGG pathway cmao00450
Organism: Colossoma macropomum (tambaqui) (Eukaryotes > Animals > Fishes > Characiformes)
Derived from the reference map by orthology, which does not show that the pathway is active here.
Class: Metabolism > Metabolism of other amino acids

[Reactions]
  L-Selenocysteine => L-Alanine + Hydrogen selenide. L-Selenocysteine + Reduced acceptor <=> Hydrogen selenide + L-Alanine + Acceptor (R03599, EC 4.4.1.16). Catalysed by selenocysteine lyase: scly (118808046).
  Hydrogen selenide => Selenophosphoric acid. ATP + Hydrogen selenide + H2O <=> AMP + Selenophosphoric acid + Orthophosphate (R03595, EC 2.7.9.3). Catalysed by selenide, water dikinase: sephs1 (118817819), sephs3 (118821973).
  O-Phosphoseryl-tRNA(Sec) + Selenophosphoric acid => L-Selenocysteinyl-tRNA(Sec). O-Phosphoseryl-tRNA(Sec) + Selenophosphoric acid + H2O <=> L-Selenocysteinyl-tRNA(Sec) + 2 Orthophosphate (R08224, EC 2.9.1.2). Catalysed by O-phospho-L-seryl-tRNASec:L-selenocysteinyl-tRNA synthase: sepsecs (118825604).
  Selenate => Adenylyl selenate. ATP + Selenate <=> Diphosphate + Adenylyl selenate (R04929, EC 2.7.7.4). Catalysed by 3'-phosphoadenosine 5'-phosphosulfate synthase: papss2b (118809577), papss1 (118810867), papss2a (118824127).
  Se-Methyl-L-selenocysteine => Methaneselenol. Se-Methyl-L-selenocysteine + H2O <=> Pyruvate + Ammonia + Methaneselenol (R09366, EC 4.4.1.1, 4.4.1.13). Catalysed by kynurenine---oxoglutarate transaminase / cysteine-S-conjugate beta-lyase / glutamine---phenylpyruvate transaminase: kyat1 (118802446), 118808061; cystathionine gamma-lyase: cth (118808211).
  Se-Methyl-L-selenocysteine => Methylselenopyruvate. Se-Methyl-L-selenocysteine + 4-Methylthio-2-oxobutanoic acid <=> Methylselenopyruvate + L-Methionine (R09373, EC 2.6.1.-). Catalysed by kynurenine---oxoglutarate transaminase / cysteine-S-conjugate beta-lyase / glutamine---phenylpyruvate transaminase: kyat1, 118808061.
  L-Selenocystathionine => Selenohomocysteine. L-Selenocystathionine + H2O <=> Selenohomocysteine + Ammonia + Pyruvate (R04941, EC 4.4.1.13). Catalysed by kynurenine---oxoglutarate transaminase / cysteine-S-conjugate beta-lyase / glutamine---phenylpyruvate transaminase: kyat1, 118808061.
  Selenohomocysteine => L-Selenomethionine. Selenohomocysteine + 5-Methyltetrahydropteroyltri-L-glutamate <=> L-Selenomethionine + Tetrahydropteroyltri-L-glutamate (R09365, EC 2.1.1.13). Catalysed by 5-methyltetrahydrofolate--homocysteine methyltransferase: mtr (118809053).
  L-Selenomethionine => Methaneselenol. L-Selenomethionine + H2O <=> Methaneselenol + Ammonia + 2-Oxobutanoate (R04770, EC 4.4.1.1). Catalysed by cystathionine gamma-lyase: cth.
  L-Selenomethionine => Selenomethionyl-tRNA(Met). ATP + L-Selenomethionine + tRNA(Met) <=> AMP + Diphosphate + Selenomethionyl-tRNA(Met) (R04773, EC 6.1.1.10). Catalysed by methionyl-tRNA synthetase: mars1 (118808476), mars2 (118811427).
  Selenite => Hydrogen selenide. Hydrogen selenide + 3 NADP+ + 3 H2O <=> Selenite + 3 NADPH + 5 H+ (R03596, EC 1.8.1.9). Catalysed by thioredoxin reductase (NADPH): txnrd3 (118808390), txnrd2.2 (118827491).
  L-Seryl-tRNA(Sec) => O-Phosphoseryl-tRNA(Sec). L-Seryl-tRNA(Sec) + ATP <=> O-Phosphoseryl-tRNA(Sec) + ADP (R08223, EC 2.7.1.164). Catalysed by O-phosphoseryl-tRNA(Sec) kinase: 118809041.
  Methylselenic acid => Methaneselenol. 2 NADPH + 2 H+ + Methylselenic acid <=> 2 NADP+ + 2 H2O + Methaneselenol (R09372, EC 1.8.1.9). Catalysed by thioredoxin reductase (NADPH): txnrd3, txnrd2.2.
